Organism: Cryptosporidium parvum Iowa II. Proteins placed by automatic annotation (unreviewed entries).

Member: UDP-N-acetylglucosamine--dolichyl-phosphate N-acetylglucosaminephosphotransferase (EC 2.7.8.15). Genes: cgd5_2240 (Q5CRM4)
  a di-trans,poly-cis-dolichyl phosphate + UDP-N-acetyl-alpha-D-glucosamine = an N-acetyl-alpha-D-glucosaminyl-diphospho-di-trans,poly-cis-dolichol + UMP [RHEA:13289]
Member: dolichyl-phosphate beta-D-mannosyltransferase (EC 2.4.1.83). Genes: cgd5_2040 (A3FQI7)
  a di-trans,poly-cis-dolichyl phosphate + GDP-alpha-D-mannose = a di-trans,poly-cis-dolichyl beta-D-mannosyl phosphate + GDP [RHEA:21184]
Member: dolichyl-diphosphooligosaccharide--protein glycotransferase (EC 2.4.99.18). Genes: cgd6_2040 (Q5CX90)
  a di-trans,poly-cis-dolichyl diphosphooligosaccharide + L-asparaginyl-[protein] = N(4)-(oligosaccharide-(1->4)-N-acetyl-beta-D-glucosaminyl-(1->4)-N-acetyl-beta-D-glucosaminyl)-L-asparaginyl-[protein] + a di-trans,poly-cis-dolichyl diphosphate + H(+) [RHEA:22980]
Member: GDP-Man:Man2GlcNAc2-PP-dolichol alpha-1,6-mannosyltransferase (EC 2.4.1.257); GDP-Man:Man1GlcNAc2-PP-dolichol alpha-1,3-mannosyltransferase (EC 2.4.1.132). Genes: cgd1_230 (Q5CT33)
  an alpha-D-Man-(1->3)-beta-D-Man-(1->4)-beta-D-GlcNAc-(1->4)-alpha-D-GlcNAc-diphospho-di-trans,poly-cis-dolichol + GDP-alpha-D-mannose = an alpha-D-Man-(1->3)-[alpha-D-Man-(1->6)]-beta-D-Man-(1->4)-beta-D-GlcNAc-(1->4)-alpha-D-GlcNAc-diphospho-di-trans,poly-cis-dolichol + GDP + H(+) [RHEA:29519]
  a beta-D-Man-(1->4)-beta-D-GlcNAc-(1->4)-alpha-D-GlcNAc-diphospho-di-trans,poly-cis-dolichol + GDP-alpha-D-mannose = an alpha-D-Man-(1->3)-beta-D-Man-(1->4)-beta-D-GlcNAc-(1->4)-alpha-D-GlcNAc-diphospho-di-trans,poly-cis-dolichol + GDP + H(+) [RHEA:29515]
Other members. Genes: cgd1_2100 (A3FQD9), cgd5_1340 (A3FQI0), cgd4_3120 (Q5CQV6), cgd5_2300 (Q5CRL9), cgd2_1650 (Q5CTT4), cgd6_5070 (Q5CWH4), cgd7_5080 (Q5CXS9)

Pathway: protein glycosylation (protein modification) in Cryptosporidium parvum Iowa II.
